Pathway: Cobalamin transport and metabolism - Dyadobacter pollutisoli
KEGG pathway dpf04980
Organism: Dyadobacter pollutisoli (Prokaryotes > Bacteria > Bacteroidota > Dyadobacter)
The steps and any description are KEGG's general ones. This genome's genes are matched to them by orthology.
Class: Organismal Systems > Digestive system

[Interactions and regulation (reference wiring, genes placed by orthology)]
* ON006_22210 [MMAB] activates Cob(II)alamin by binding.
* Cobamide coenzyme activates scpA/ON006_02870 [MUT].
* Cobamide coenzyme binds meaB.
* meaB binds scpA/ON006_02870 [MUT].

[Genes]
* ON006_22210: cob(I)yrinic acid a,c-diamide adenosyltransferase [K00798; EC 2.5.1.17]
* meaB (ON006_25905): methylmalonyl Co-A mutase-associated GTPase MeaB [K07588; EC 3.6.5.-]
* scpA (ON006_02865): methylmalonyl-CoA mutase [K01847; EC 5.4.99.2]
* ON006_02870: methylmalonyl-CoA mutase family protein [K01847; EC 5.4.99.2]
* metH (ON006_31430): methionine synthase [K00548; EC 2.1.1.13]
